EMBL GEMs Brachybacterium muris UCD AY4: Cell Envelope Biosynthesis
Organism: Brachybacterium muris UCD AY4
84 reactions and 33 genes.
The model file names no subsystems; reactions are grouped by the subsystem or pathway that their identifiers have in BiGG, VMH, KEGG or MetaCyc, so a group may be only a fragment of its pathway.

reaction | equation | compartment | EC | gene rule | PMID
3-oxoacyl-[acyl-carrier-protein] reductase (n-C4:0) | Acetoacetyl-ACP + H+ + Nicotinamide adenine dinucleotide phosphate - reduced ⇌ (3R)-3-Hydroxyacyl-[acyl-carrier protein] + Nicotinamide adenine dinucleotide phosphate | cytosol | 1.1.1.100 | WP_017822853.1 or WP_017824438.1 or WP_017824553.1 or WP_031307070.1 or WP_042342930.1 | -
3-hydroxyacyl-[acyl-carrier-protein] dehydratase (n-C4:0) | (3R)-3-Hydroxyacyl-[acyl-carrier protein] → But-2-enoyl-[acyl-carrier protein] + H2O | cytosol | 4.2.1.58 | - | -
Enoyl-[acyl-carrier-protein] reductase (NADH) (n-C4:0) | But-2-enoyl-[acyl-carrier protein] + H+ + Nicotinamide adenine dinucleotide - reduced → Butyryl-ACP (n-C4:0ACP) + Nicotinamide adenine dinucleotide | cytosol | 2.3.1.- | - | -
3-oxoacyl-[acyl-carrier-protein] synthase (n-C6:0) | Butyryl-ACP (n-C4:0ACP) + H+ + Malonyl-[acyl-carrier protein] → 3-Oxohexanoyl-[acyl-carrier protein] + Acyl carrier protein + CO2 | cytosol | 2.3.1.86 | WP_017822397.1 or WP_017822458.1 | -
3-oxoacyl-[acyl-carrier-protein] reductase (n-C6:0) | 3-Oxohexanoyl-[acyl-carrier protein] + H+ + Nicotinamide adenine dinucleotide phosphate - reduced ⇌ (R)-3-Hydroxyhexanoyl-[acyl-carrier protein] + Nicotinamide adenine dinucleotide phosphate | cytosol | 2.3.1.86 | WP_017822853.1 or WP_017824438.1 or WP_017824553.1 or WP_031307070.1 or WP_042342930.1 | -
3-hydroxyacyl-[acyl-carrier-protein] dehydratase (n-C6:0) | (R)-3-Hydroxyhexanoyl-[acyl-carrier protein] → H2O + Trans-Hex-2-enoyl-[acyl-carrier protein] | cytosol | 4.2.1.59 | - | -
Enoyl-[acyl-carrier-protein] reductase (NADH) (n-C6:0) | H+ + Nicotinamide adenine dinucleotide - reduced + Trans-Hex-2-enoyl-[acyl-carrier protein] → Hexanoyl-ACP (n-C6:0ACP) + Nicotinamide adenine dinucleotide | cytosol | 2.3.1.- | - | -
3-oxoacyl-[acyl-carrier-protein] synthase (n-C8:0) | H+ + Hexanoyl-ACP (n-C6:0ACP) + Malonyl-[acyl-carrier protein] → 3-Oxooctanoyl-[acyl-carrier protein] + Acyl carrier protein + CO2 | cytosol | 2.3.1.86 | WP_017822397.1 or WP_017822458.1 | -
3-oxoacyl-[acyl-carrier-protein] reductase (n-C8:0) | 3-Oxooctanoyl-[acyl-carrier protein] + H+ + Nicotinamide adenine dinucleotide phosphate - reduced ⇌ (R)-3-Hydroxyoctanoyl-[acyl-carrier protein] + Nicotinamide adenine dinucleotide phosphate | cytosol | 2.3.1.86 | WP_017822853.1 or WP_017824438.1 or WP_017824553.1 or WP_031307070.1 or WP_042342930.1 | -
Acyl-[acyl-carrier-protein] synthetase (n-C14:0) | Acyl carrier protein + ATP + Tetradecanoate (n-C14:0) → AMP + Myristoyl-ACP (n-C14:0ACP) + Diphosphate | cytosol | 6.2.1.20 | WP_017823189.1 | -
3-oxoacyl-[acyl-carrier-protein] synthase (n-C16:0) | H+ + Malonyl-[acyl-carrier protein] + Myristoyl-ACP (n-C14:0ACP) → 3-Oxohexadecanoyl-[acyl-carrier protein] + Acyl carrier protein + CO2 | cytosol | 2.3.1.86 | WP_017822397.1 or WP_017822458.1 | -
3-oxoacyl-[acyl-carrier-protein] reductase (n-C16:0) | 3-Oxohexadecanoyl-[acyl-carrier protein] + H+ + Nicotinamide adenine dinucleotide phosphate - reduced ⇌ R-3-hydroxypalmitoyl-[acyl-carrier protein] + Nicotinamide adenine dinucleotide phosphate | cytosol | 2.3.1.86 | WP_017822853.1 or WP_017824438.1 or WP_017824553.1 or WP_031307070.1 or WP_042342930.1 | -
3-hydroxyacyl-[acyl-carrier-protein] dehydratase (n-C16:0) | R-3-hydroxypalmitoyl-[acyl-carrier protein] → H2O + Trans-Hexadec-2-enoyl-[acyl-carrier protein] | cytosol | 4.2.1.59 | - | -
Enoyl-[acyl-carrier-protein] reductase (NADH) (n-C16:0) | H+ + Nicotinamide adenine dinucleotide - reduced + Trans-Hexadec-2-enoyl-[acyl-carrier protein] → Nicotinamide adenine dinucleotide + Palmitoyl-ACP (n-C16:0ACP) | cytosol | 1.3.1.9 | - | -
3-oxoacyl-[acyl-carrier-protein] synthase (n-C18:0) | H+ + Malonyl-[acyl-carrier protein] + Palmitoyl-ACP (n-C16:0ACP) → 3-Oxooctadecanoyl-[acyl-carrier protein] + Acyl carrier protein + CO2 | cytosol | 2.3.1.41 | WP_017822397.1 or WP_017822458.1 | -
3-oxoacyl-[acyl-carrier-protein] reductase (n-C18:0) | 3-Oxooctadecanoyl-[acyl-carrier protein] + H+ + Nicotinamide adenine dinucleotide phosphate - reduced ⇌ (R)-3-Hydroxyoctadecanoyl-[acyl-carrier protein] + Nicotinamide adenine dinucleotide phosphate | cytosol | 1.1.1.100 | WP_017822853.1 or WP_017824438.1 or WP_017824553.1 or WP_031307070.1 or WP_042342930.1 | -
3-hydroxyacyl-[acyl-carrier-protein] dehydratase (n-C18:0) | (R)-3-Hydroxyoctadecanoyl-[acyl-carrier protein] → H2O + Trans-octadec-2-enoyl-[acyl-carrier protein] | cytosol | 4.2.1.61 | - | -
Enoyl-[acyl-carrier-protein] reductase (NADH) (n-C18:0) | H+ + Nicotinamide adenine dinucleotide - reduced + Trans-octadec-2-enoyl-[acyl-carrier protein] → Nicotinamide adenine dinucleotide + Octadecanoyl-ACP (n-C18:0ACP) | cytosol | 1.3.1.9 | - | -
Acyl-[acyl-carrier-protein] synthetase  (n-C14:1) | Acyl carrier protein + ATP + Tetradecenoate (n-C14:1) → AMP + Diphosphate + Cis-tetradec-7-enoyl-[acyl-carrier protein] (n-C14:1) | cytosol | 6.2.1.20 | WP_017823189.1 | -
3-oxoacyl-[acyl-carrier-protein] synthase (n-C16:1) | H+ + Malonyl-[acyl-carrier protein] + Cis-tetradec-7-enoyl-[acyl-carrier protein] (n-C14:1) → 3-oxo-cis-palm-9-eoyl-[acyl-carrier protein] + Acyl carrier protein + CO2 | cytosol | 2.3.1.41 | WP_017822397.1 | -
3-oxoacyl-[acyl-carrier-protein] reductase (n-C16:1) | 3-oxo-cis-palm-9-eoyl-[acyl-carrier protein] + H+ + Nicotinamide adenine dinucleotide phosphate - reduced → (R)-3-hydroxy-cis-palm-9-eoyl-[acyl-carrier protein] + Nicotinamide adenine dinucleotide phosphate | cytosol | 1.1.1.100 | WP_017822853.1 or WP_017824438.1 or WP_017824553.1 or WP_031307070.1 or WP_042342930.1 | -
3-hydroxyacyl-[acyl-carrier-protein] dehydratase (n-C16:1) | (R)-3-hydroxy-cis-palm-9-eoyl-[acyl-carrier protein] → H2O + Trans-3-cis-9-palmitoleoyl-[acyl-carrier protein] | cytosol | 4.2.1.61 | - | -
Enoyl-[acyl-carrier-protein] reductase (NADH) (n-C16:1) | H+ + Nicotinamide adenine dinucleotide - reduced + Trans-3-cis-9-palmitoleoyl-[acyl-carrier protein] → Cis-hexadec-9-enoyl-[acyl-carrier protein] (n-C16:1) + Nicotinamide adenine dinucleotide | cytosol | 1.3.1.9 | - | -
3-oxoacyl-[acyl-carrier-protein] synthase (n-C18:1) | H+ + Cis-hexadec-9-enoyl-[acyl-carrier protein] (n-C16:1) + Malonyl-[acyl-carrier protein] → 3-oxo-cis-vacc-11-enoyl-[acyl-carrier protein] + Acyl carrier protein + CO2 | cytosol | 2.3.1.179 | WP_017822397.1 or WP_017822458.1 | -
3-oxoacyl-[acyl-carrier-protein] reductase (n-C18:1) | 3-oxo-cis-vacc-11-enoyl-[acyl-carrier protein] + H+ + Nicotinamide adenine dinucleotide phosphate - reduced → (R)-3-hydroxy-cis-vacc-11-enoyl-[acyl-carrier protein] + Nicotinamide adenine dinucleotide phosphate | cytosol | 1.1.1.100 | WP_017822853.1 or WP_017824438.1 or WP_017824553.1 or WP_031307070.1 or WP_042342930.1 | -
3-hydroxyacyl-[acyl-carrier-protein] dehydratase (n-C18:1) | (R)-3-hydroxy-cis-vacc-11-enoyl-[acyl-carrier protein] → H2O + Trans-3-cis-11-vacceoyl-[acyl-carrier protein] | cytosol | 4.2.1.61 | - | -
Enoyl-[acyl-carrier-protein] reductase (NADPH) (n-C18:1) | H+ + Nicotinamide adenine dinucleotide phosphate - reduced + Trans-3-cis-11-vacceoyl-[acyl-carrier protein] → Nicotinamide adenine dinucleotide phosphate + Cis-octadec-11-enoyl-[acyl-carrier protein] (n-C18:1) | cytosol | 1.3.1.10 | - | -
Acyl-[acyl-carrier-protein] synthetase  (n-C16:0) | Acyl carrier protein + ATP + Hexadecanoate (n-C16:0) → AMP + Palmitoyl-ACP (n-C16:0ACP) + Diphosphate | cytosol | 6.2.1.20 | WP_017823189.1 | -
Acyl-[acyl-carrier-protein] synthetase  (n-C16:1) | Acyl carrier protein + ATP + Hexadecenoate (n-C16:1) → AMP + Cis-hexadec-9-enoyl-[acyl-carrier protein] (n-C16:1) + Diphosphate | cytosol | - | WP_017823189.1 | -
Acyl-[acyl-carrier-protein] synthetase  (n-C18:0) | Acyl carrier protein + ATP + Octadecanoate (n-C18:0) → AMP + Octadecanoyl-ACP (n-C18:0ACP) + Diphosphate | cytosol | 6.2.1.20 | WP_017823189.1 | -
Acyl-[acyl-carrier-protein] synthetase  (n-C12:0) | Acyl carrier protein + ATP + Dodecanoate (n-C12:0) → AMP + Dodecanoyl-ACP (n-C12:0ACP) + Diphosphate | cytosol | 6.2.1. | WP_017823189.1 | -
3-oxoacyl-[acyl-carrier-protein] synthase (n-C14:0) | Dodecanoyl-ACP (n-C12:0ACP) + H+ + Malonyl-[acyl-carrier protein] → 3-Oxotetradecanoyl-[acyl-carrier protein] + Acyl carrier protein + CO2 | cytosol | 2.3.1.86 | WP_017822397.1 or WP_017822458.1 | -
3-oxoacyl-[acyl-carrier-protein] reductase (n-C14:0) | 3-Oxotetradecanoyl-[acyl-carrier protein] + H+ + Nicotinamide adenine dinucleotide phosphate - reduced ⇌ (R)-3-Hydroxytetradecanoyl-[acyl-carrier protein] + Nicotinamide adenine dinucleotide phosphate | cytosol | 2.3.1.86 | WP_017822853.1 or WP_017824438.1 or WP_017824553.1 or WP_031307070.1 or WP_042342930.1 | -
Acyl-[acyl-carrier-protein] synthetase  (n-C10:0) | Acyl carrier protein + ATP + Decanoate (n-C10:0) → AMP + Decanoyl-ACP (n-C10:0ACP) + Diphosphate | cytosol | 6.2.1.20 | WP_017823189.1 | -
3-oxoacyl-[acyl-carrier-protein] synthase (n-C12:0) | Decanoyl-ACP (n-C10:0ACP) + H+ + Malonyl-[acyl-carrier protein] → 3-Oxododecanoyl-[acyl-carrier protein] + Acyl carrier protein + CO2 | cytosol | 2.3.1.86 | WP_017822397.1 or WP_017822458.1 | -
3-oxoacyl-[acyl-carrier-protein] reductase (n-C12:0) | 3-Oxododecanoyl-[acyl-carrier protein] + H+ + Nicotinamide adenine dinucleotide phosphate - reduced ⇌ (R)-3-Hydroxydodecanoyl-[acyl-carrier protein] + Nicotinamide adenine dinucleotide phosphate | cytosol | 2.3.1.86 | WP_017822853.1 or WP_017824438.1 or WP_017824553.1 or WP_031307070.1 or WP_042342930.1 | -
Acyl-[acyl-carrier-protein] synthetase  (n-C8:0) | Acyl carrier protein + ATP + Octanoate (n-C8:0) → AMP + Octanoyl-ACP (n-C8:0ACP) + Diphosphate | cytosol | 6.2.1. | WP_017823189.1 | -
3-oxoacyl-[acyl-carrier-protein] synthase (n-C10:0) | H+ + Malonyl-[acyl-carrier protein] + Octanoyl-ACP (n-C8:0ACP) → 3-Oxodecanoyl-[acyl-carrier protein] + Acyl carrier protein + CO2 | cytosol | 2.3.1.86 | WP_017822397.1 or WP_017822458.1 | -
3-oxoacyl-[acyl-carrier-protein] reductase (n-C10:0) | 3-Oxodecanoyl-[acyl-carrier protein] + H+ + Nicotinamide adenine dinucleotide phosphate - reduced ⇌ (R)-3-Hydroxydecanoyl-[acyl-carrier protein] + Nicotinamide adenine dinucleotide phosphate | cytosol | 2.3.1.86 | WP_017822853.1 or WP_017824438.1 or WP_017824553.1 or WP_031307070.1 or WP_042342930.1 | -
D-alanine-D-alanine ligase (reversible) | 2 D-Alanine + ATP ⇌ ADP + D-Alanyl-D-alanine + H+ + Phosphate | cytosol | 6.3.2.4 | WP_017824136.1 | -
UDP-N-acetylmuramoyl-L-alanyl-D-glutamyl-meso-2,6-diaminopimeloyl-D-alanyl-D-alanine synthetase | D-Alanyl-D-alanine + ATP + UDP-N-acetylmuramoyl-L-alanyl-D-gamma-glutamyl-meso-2,6-diaminopimelate → ADP + H+ + Phosphate + UDP-N-acetylmuramoyl-L-alanyl-D-glutamyl-meso-2,6-diaminopimeloyl-D-alanyl-D-alanine | cytosol | 6.3.2.10 | WP_017822737.1 | -
Phospho-N-acetylmuramoyl-pentapeptide-transferase (meso-2,6-diaminopimelate) | Undecaprenyl phosphate + UDP-N-acetylmuramoyl-L-alanyl-D-glutamyl-meso-2,6-diaminopimeloyl-D-alanyl-D-alanine → Undecaprenyl-diphospho-N-acetylmuramoyl-L-alanyl-D-glutamyl-meso-2,6-diaminopimeloyl-D-alanyl-D-alanine + UMP | cytosol | 2.7.8.13 | WP_017822736.1 | -
UDP-N-acetylglucosamine-N-acetylmuramyl-(pentapeptide)pyrophosphoryl-undecaprenol N-acetylglucosamine transferase | UDP-N-acetyl-D-glucosamine + Undecaprenyl-diphospho-N-acetylmuramoyl-L-alanyl-D-glutamyl-meso-2,6-diaminopimeloyl-D-alanyl-D-alanine → H+ + Undecaprenyl-diphospho-N-acetylmuramoyl-(N-acetylglucosamine)-L-ala-D-glu-meso-2,6-diaminopimeloyl-D-ala-D-ala + UDP | cytosol | 2.4.1.227 | WP_017822733.1 | -
PBP substrate translocator | Undecaprenyl-diphospho-N-acetylmuramoyl-(N-acetylglucosamine)-L-ala-D-glu-meso-2,6-diaminopimeloyl-D-ala-D-ala [cytosol] ⇌ Undecaprenyl-diphospho-N-acetylmuramoyl-(N-acetylglucosamine)-L-ala-D-glu-meso-2,6-diaminopimeloyl-D-ala-D-ala [extracellular space] | several | - | WP_017822592.1 | -
Murein polymerizing transglycosylase 2 (three linked units) | Two linked disacharide pentapeptide murein units (uncrosslinked, middle of chain) + Undecaprenyl-diphospho-N-acetylmuramoyl-(N-acetylglucosamine)-L-ala-D-glu-meso-2,6-diaminopimeloyl-D-ala-D-ala → H+ + Three linked disacharide pentapeptide murein units (uncrosslinked, middle of chain) + Undecaprenyl diphosphate | extracellular space | - | WP_017823267.1 | -
Murein crosslinking transpeptidase 1A:(A2pm->D-ala) (periplasm) | Three linked disacharide pentapeptide murein units (uncrosslinked, middle of chain) → 2 D-Alanine + Three disacharide linked murein units (pentapeptide crosslinked tetrapeptide (A2pm->D-ala) tetrapeptide corsslinked tetrapeptide (A2pm->D-ala)) (middle of chain) | extracellular space | - | WP_017823267.1 | -
Murein polymerizing transglycosylase | 2 Undecaprenyl-diphospho-N-acetylmuramoyl-(N-acetylglucosamine)-L-ala-D-glu-meso-2,6-diaminopimeloyl-D-ala-D-ala → 2 H+ + Two linked disacharide pentapeptide murein units (uncrosslinked, middle of chain) + 2 Undecaprenyl diphosphate | extracellular space | - | WP_017823267.1 | -
Murein crosslinking transpeptidase 1A:(A2pm->D-ala) (periplasm) | Two linked disacharide pentapeptide murein units (uncrosslinked, middle of chain) → D-Alanine + Two disacharide linked murein units, pentapeptide crosslinked tetrapeptide (A2pm->D-ala) (middle of chain) | extracellular space | - | WP_017823267.1 | -
Murein crosslinking transpeptidase 1B:(A2pm->A2pm) (periplasm) | Two linked disacharide pentapeptide murein units (uncrosslinked, middle of chain) → D-Alanyl-D-alanine + Two disacharide linked murein units, pentapeptide corsslinked tripeptide (A2pm->A2pm) (middle of chain) | extracellular space | - | WP_017823267.1 | -
Fatty-acid-CoA ligase (decanoate transport via vectoral Co-A coupling) | ATP [cytosol] + Coenzyme A [cytosol] + Decanoate (n-C10:0) [periplasm] + H+ [periplasm] → AMP [cytosol] + Decanoyl-CoA (n-C10:0CoA) [cytosol] + H+ [cytosol] + Diphosphate [cytosol] | several | - | WP_017822398.1 or WP_017823959.1 or WP_017824448.1 | -
Fatty-acid-CoA thioesterase (decanoate) | Decanoyl-CoA (n-C10:0CoA) + H2O → Coenzyme A + Decanoate (n-C10:0) + H+ | cytosol | 3.1.2.2 | WP_017822660.1 | -
Fatty-acid-CoA ligase (dodecanoate transport via vectoral Co-A coupling) | ATP [cytosol] + Coenzyme A [cytosol] + Dodecanoate (n-C12:0) [periplasm] + H+ [periplasm] → AMP [cytosol] + Dodecanoyl-CoA (n-C12:0CoA) [cytosol] + H+ [cytosol] + Diphosphate [cytosol] | several | - | WP_017822398.1 or WP_017823959.1 or WP_017824448.1 | -
Fatty-acid-CoA thioesterase (dodecanoate) | Dodecanoyl-CoA (n-C12:0CoA) + H2O → Coenzyme A + Dodecanoate (n-C12:0) + H+ | cytosol | 3.1.2.2 | WP_017822660.1 | -
Fatty-acid-CoA ligase (tetradecanoate transport via vectoral Co-A coupling) | ATP [cytosol] + Coenzyme A [cytosol] + H+ [periplasm] + Tetradecanoate (n-C14:0) [periplasm] → AMP [cytosol] + H+ [cytosol] + Diphosphate [cytosol] + Tetradecanoyl-CoA (n-C14:0CoA) [cytosol] | several | - | WP_017822398.1 or WP_017823959.1 or WP_017824448.1 | -
Fatty-acid-CoA thioesterase (tetradecanoate) | H2O + Tetradecanoyl-CoA (n-C14:0CoA) → Coenzyme A + H+ + Tetradecanoate (n-C14:0) | cytosol | 3.1.2.2 | WP_017822660.1 | -
Fatty-acid-CoA ligase (tetradecenoate transport via vectoral Co-A coupling) | ATP [cytosol] + Coenzyme A [cytosol] + H+ [periplasm] + Tetradecenoate (n-C14:1) [periplasm] → AMP [cytosol] + H+ [cytosol] + Diphosphate [cytosol] + Tetradecenoyl-CoA (n-C14:1CoA) [cytosol] | several | - | WP_017822398.1 or WP_017823959.1 or WP_017824448.1 | -
Fatty-acid-CoA thioesterase (tetradecenoate) | H2O + Tetradecenoyl-CoA (n-C14:1CoA) → Coenzyme A + H+ + Tetradecenoate (n-C14:1) | cytosol | - | WP_017822660.1 | -
Fatty-acid-CoA ligase (hexadecanoate transport via vectoral Co-A coupling) | ATP [cytosol] + Coenzyme A [cytosol] + H+ [periplasm] + Hexadecanoate (n-C16:0) [periplasm] → AMP [cytosol] + H+ [cytosol] + Palmitoyl-CoA (n-C16:0CoA) [cytosol] + Diphosphate [cytosol] | several | - | WP_017822398.1 or WP_017823959.1 or WP_017824448.1 | -
Fatty-acid-CoA thioesterase (hexadecanoate) | H2O + Palmitoyl-CoA (n-C16:0CoA) → Coenzyme A + H+ + Hexadecanoate (n-C16:0) | cytosol | 3.1.2.22 | WP_017822660.1 | -
Fatty-acid-CoA ligase (hexadecenoate transport via vectoral Co-A coupling) | ATP [cytosol] + Coenzyme A [cytosol] + H+ [periplasm] + Hexadecenoate (n-C16:1) [periplasm] → AMP [cytosol] + H+ [cytosol] + Hexadecenoyl-CoA (n-C16:1CoA) [cytosol] + Diphosphate [cytosol] | several | - | WP_017822398.1 or WP_017823959.1 or WP_017824448.1 | -
Fatty-acid-CoA thioesterase (hexadecenoate) | H2O + Hexadecenoyl-CoA (n-C16:1CoA) → Coenzyme A + H+ + Hexadecenoate (n-C16:1) | cytosol | - | WP_017822660.1 | -
Fatty-acid-CoA ligase (octadecanoate transport via vectoral Co-A coupling) | ATP [cytosol] + Coenzyme A [cytosol] + H+ [periplasm] + Octadecanoate (n-C18:0) [periplasm] → AMP [cytosol] + H+ [cytosol] + Diphosphate [cytosol] + Stearoyl-CoA (n-C18:0CoA) [cytosol] | several | - | WP_017822398.1 or WP_017823959.1 or WP_017824448.1 | -
Fatty-acid-CoA thioesterase (octadecanoate) | H2O + Stearoyl-CoA (n-C18:0CoA) → Coenzyme A + H+ + Octadecanoate (n-C18:0) | cytosol | 3.1.2.2 | WP_017822660.1 | -
Fatty-acid-CoA ligase (octadecenoate transport via vectoral Co-A coupling) | ATP [cytosol] + Coenzyme A [cytosol] + H+ [periplasm] + Octadecenoate (n-C18:1) [periplasm] → AMP [cytosol] + H+ [cytosol] + Octadecenoyl-CoA (n-C18:1CoA) [cytosol] + Diphosphate [cytosol] | several | - | WP_017822398.1 or WP_017823959.1 or WP_017824448.1 | -
Fatty-acid-CoA thioesterase (octadecenoate) | H2O + Octadecenoyl-CoA (n-C18:1CoA) → Coenzyme A + H+ + Octadecenoate (n-C18:1) | cytosol | - | WP_017822660.1 | -
Fatty-acid-CoA ligase (hexanoate transport via vectoral Co-A coupling) | ATP [cytosol] + Coenzyme A [cytosol] + H+ [periplasm] + Hexanoate (n-C6:0) [periplasm] → AMP [cytosol] + H+ [cytosol] + Hexanoyl-CoA (n-C6:0CoA) [cytosol] + Diphosphate [cytosol] | several | - | WP_017822398.1 or WP_017823959.1 or WP_017824448.1 | -
Fatty-acid-CoA thioesterase (hexanoate) | H2O + Hexanoyl-CoA (n-C6:0CoA) → Coenzyme A + H+ + Hexanoate (n-C6:0) | cytosol | - | WP_017822660.1 | -
Fatty-acid-CoA ligase (octanoate transport via vectoral Co-A coupling) | ATP [cytosol] + Coenzyme A [cytosol] + H+ [periplasm] + Octanoate (n-C8:0) [periplasm] → AMP [cytosol] + H+ [cytosol] + Octanoyl-CoA (n-C8:0CoA) [cytosol] + Diphosphate [cytosol] | several | - | WP_017822398.1 or WP_017823959.1 or WP_017824448.1 | -
Fatty-acid-CoA thioesterase (octanoate) | H2O + Octanoyl-CoA (n-C8:0CoA) → Coenzyme A + H+ + Octanoate (n-C8:0) | cytosol | - | WP_017822660.1 | -
Glucosamine-1-phosphate N-acetyltransferase | Acetyl-CoA + D-Glucosamine 1-phosphate → N-Acetyl-D-glucosamine 1-phosphate + Coenzyme A + H+ | cytosol | 2.3.1.157 | WP_017823836.1 | -
UDP-N-acetylglucosamine diphosphorylase | N-Acetyl-D-glucosamine 1-phosphate + H+ + UTP → Diphosphate + UDP-N-acetyl-D-glucosamine | cytosol | 2.7.7.23 | WP_017823836.1 | -
UDP-N-acetylglucosamine 1-carboxyvinyltransferase | Phosphoenolpyruvate + UDP-N-acetyl-D-glucosamine → Phosphate + UDP-N-acetyl-3-O-(1-carboxyvinyl)-D-glucosamine | cytosol | 2.5.1.7 | WP_017824140.1 | -
UDP-N-acetylenolpyruvoylglucosamine reductase | H+ + Nicotinamide adenine dinucleotide phosphate - reduced + UDP-N-acetyl-3-O-(1-carboxyvinyl)-D-glucosamine → Nicotinamide adenine dinucleotide phosphate + UDP-N-acetylmuramate | cytosol | 1.3.1.98 | WP_017823815.1 | -
UDP-N-acetylmuramoyl-L-alanine synthetase | L-Alanine + ATP + UDP-N-acetylmuramate → ADP + H+ + Phosphate + UDP-N-acetylmuramoyl-L-alanine | cytosol | 6.3.2.8 | WP_017822732.1 | -
UDP-N-acetylmuramoyl-L-alanyl-D-glutamate synthetase | ATP + D-Glutamate + UDP-N-acetylmuramoyl-L-alanine → ADP + H+ + Phosphate + UDP-N-acetylmuramoyl-L-alanyl-D-glutamate | cytosol | 6.3.2.9 | WP_017822735.1 | -
UDP-N-acetylmuramoyl-L-alanyl-D-glutamyl-meso-2,6-diaminopimelate synthetase | Meso-2,6-Diaminoheptanedioate + ATP + UDP-N-acetylmuramoyl-L-alanyl-D-glutamate → ADP + H+ + Phosphate + UDP-N-acetylmuramoyl-L-alanyl-D-gamma-glutamyl-meso-2,6-diaminopimelate | cytosol | 6.3.2.13 | WP_017822738.1 | -
UTP-glucose-1-phosphate uridylyltransferase (irreversible) | D-Glucose 1-phosphate + H+ + UTP → Diphosphate + UDPglucose | cytosol | 2.7.7.9 | WP_017822389.1 or WP_017824748.1 | -
UDPglucose 6-dehydrogenase | H2O + 2 Nicotinamide adenine dinucleotide + UDPglucose → 3 H+ + 2 Nicotinamide adenine dinucleotide - reduced + UDP-D-glucuronate | cytosol | 1.1.1.22 | WP_017822985.1 | -
Glutamine-fructose-6-phosphate transaminase | D-Fructose 6-phosphate + L-Glutamine → D-Glucosamine 6-phosphate + L-Glutamate | cytosol | 2.6.1.16 | WP_017823031.1 or WP_017823358.1 or WP_017824567.1 | -
Phosphoglucosamine mutase | D-Glucosamine 1-phosphate ⇌ D-Glucosamine 6-phosphate | cytosol | 5.4.2.10 | - | -
Glutamate racemase | D-Glutamate ⇌ L-Glutamate | cytosol | 5.1.1.3 | WP_031307288.1 | -
Mannose-1-phosphate guanylyltransferase (GDP) | GDP + H+ + D-Mannose 1-phosphate → GDP-D-mannose + Phosphate | cytosol | 2.7.7.22 | WP_017823805.1 | -
GDP-mannose mannosyl hydrolase | GDP-D-mannose + H2O → GDP + H+ + D-Mannose | cytosol | - | - | -
Undecaprenyl-diphosphatase | H2O + Undecaprenyl diphosphate → H+ + Phosphate + Undecaprenyl phosphate | cytosol | - | WP_031306915.1 | -

Genes: WP_017822853.1, WP_017824438.1, WP_017824553.1, WP_031307070.1, WP_042342930.1, WP_017822397.1, WP_017822458.1, WP_017823189.1, WP_017824136.1, WP_017822660.1, WP_017822398.1, WP_017823959.1, WP_017824448.1, WP_017823836.1, WP_017822389.1, WP_017824748.1, WP_017823031.1, WP_017823358.1, WP_017824567.1, WP_031307288.1, WP_017823805.1, WP_017823267.1, WP_017822736.1, WP_017822738.1, WP_017822592.1, WP_017824140.1, WP_017822733.1, WP_017822735.1, WP_017822732.1, WP_017823815.1, WP_031306915.1, WP_017822985.1, WP_017822737.1